Fructose and mannose metabolism - Dickeya lacustris
KEGG pathway dlc00051
Organism: Dickeya lacustris (Prokaryotes > Bacteria > Enterobacteria > Dickeya)
Genes are placed on KEGG's reference pathway by orthology. The organism may not use every step.
Class: Metabolism > Carbohydrate metabolism

Reactions:
D-Fructose 6-phosphate <=> D-Mannose 6-phosphate. D-Mannose 6-phosphate <=> D-Fructose 6-phosphate (R00772, EC 5.3.1.8). Catalysed by mannose-6-phosphate isomerase: manA (O1Q98_01840).
D-Fructose => D-Fructose 6-phosphate. ATP + D-Fructose <=> ADP + D-Fructose 6-phosphate (R00760, EC 2.7.1.4). Catalysed by fructokinase: O1Q98_09585, mak (O1Q98_16975).
D-Fructose 6-phosphate => D-Fructose 1,6-bisphosphate. ATP + D-Fructose 6-phosphate <=> ADP + D-Fructose 1,6-bisphosphate (R00756, EC 2.7.1.11). Catalysed by 6-phosphofructokinase 1: pfkA (O1Q98_10865).
D-Fructose 1,6-bisphosphate => D-Fructose 6-phosphate. D-Fructose 1,6-bisphosphate + H2O <=> D-Fructose 6-phosphate + Orthophosphate (R00762, EC 3.1.3.11). Catalysed by fructose-1,6-bisphosphatase II: glpX (O1Q98_12510); fructose-1,6-bisphosphatase I: fbp (O1Q98_14145).
D-Fructose 1-phosphate => D-Fructose 1,6-bisphosphate. ATP + D-Fructose 1-phosphate <=> ADP + D-Fructose 1,6-bisphosphate (R13203, EC 2.7.1.56). Catalysed by 1-phosphofructokinase: fruK (O1Q98_00405).
D-Fructose => D-Fructose 1-phosphate. Protein N(pi)-phospho-L-histidine + D-Fructose <=> Protein histidine + D-Fructose 1-phosphate (R03232, EC 2.7.1.202). Catalysed by fructose PTS system EIIBC or EIIC component: fruA (O1Q98_00410).
D-Mannose => D-Mannose 6-phosphate. Protein N(pi)-phospho-L-histidine + D-Mannose <=> Protein histidine + D-Mannose 6-phosphate (R02630, EC 2.7.1.191). Catalysed by mannose PTS system EIIAB component: manX (O1Q98_02915); mannose PTS system EIIC component: O1Q98_02920; mannose PTS system EIID component: O1Q98_02925.
L-Rhamnose <=> L-Rhamnulose (R02437, EC 5.3.1.14). Catalysed by L-rhamnose isomerase: O1Q98_09160.
D-Mannitol 1-phosphate <=> Mannitol. D-Mannitol 1-phosphate + H2O <=> Mannitol + Orthophosphate (R02167, EC 3.1.3.22). Catalysed by mannitol-1-/sugar-/sorbitol-6-phosphatase: O1Q98_05700.
